Organism: Carpinus fangiana
Source: MapMan bin assignment (PLAZA 5.0)

Genes assigned to this bin (7):
Cfa008834, Cfa012234, Cfa013966, Cfa014241, Cfa016291, Cfa021679, Cfa021893

MapMan bin: Protein homeostasis > protein quality control > Hsp90 chaperone system > chaperone (Hsp90)
Identifier: 19.1.6.1
Parent bin: Protein homeostasis > protein quality control > Hsp90 chaperone system
